# RNA biosynthesis > DNA-dependent RNA polymerase (Pol) complexes > Pol I-V shared regulatory components > subunit 4

Organism: Oryza alta
Source: MapMan bin assignment (PLAZA 5.0)

Genes assigned to this bin (3):
- GWHGAZTO068021
- GWHGAZTO020518
- GWHGAZTO072158

Identifier: 15.1.6.2
Parent bin: RNA biosynthesis > DNA-dependent RNA polymerase (Pol) complexes > Pol I-V shared regulatory components
